EMBL GEMs Ruegeria atlantica CECT 4292: Exchange and demand reactions
Organism: Ruegeria atlantica CECT 4292
153 reactions.

Boundary reactions, extracellular space, both ways: D-Glucose; H2O; 2',3'-Cyclic AMP; 2',3'-Cyclic CMP; 2',3'-Cyclic GMP; 2',3'-Cyclic UMP; H+; 2-Phosphoglycolate; L-Leucine; 3'-AMP; 3'-cmp; 3'-GMP; 3-Methylbutanoic acid; 3'-UMP; 4-Hydroxybenzaldehyde; L-Alanine; Chloride; Dextrin; L-Arabinose; Acetaldehyde; Acetate; Choline; Phosphate; Ammonium; L-Asparagine; D-Alanine; Glycine; L-Threonine; L-Arginine; Maltose; N-Acetyl-D-glucosamine(anhydrous)N-Acetylmuramic acid; D Arabinose; Fe3+; L-Lysine; Ornithine; L-Aspartate; Arsenite; Arsenate; Potassium; L-Proline; Methanol; R R 2 3 Butanediol; Butanesulfonate; Butyrate (n-C4:0); Benzaldehyde; Benzoate; Calcium; Choline sulfate; Citrate; Magnesium; Mn2+; Co2+; Zinc; Succinate; Formate; Oxalate; CO2; Cu2+; Cu+; O2; L-Glutamate; Diacetyl; Decanoate (n-C10:0); D-Lactate; Deoxyribose; D-Serine; D-Galacturonate; Ethanolamine; Ethanesulfonate; Ethanol; H2; Fe2+; Enterochelin; Fe-enterobactin; D-Fructose; Sn-Glycero-3-phosphocholine; Sn-Glycero-3-phospho-1-inositol; Glycerophosphoserine; D-Galactonate; D Galactarate; D-Galactarate; Reduced glutathione; D-Glucuronate; Glycerol 3-phosphate; Glycine betaine; Glycerol 2-phosphate; Glycerol; Guanosine; Oxidized glutathione; Hydrogen peroxide; Guanine; Hydrogen sulfide; 3-hydroxycinnamic acid; Hexanesulfonate; L-Histidine; 4-Hydroxyphenylacetate; 3-(3-hydroxy-phenyl)propionate; Hypoxanthine; Taurine; L-Isoleucine; Myo-Inositol; Isethionic acid; KDO(2)-lipid IV(A); Lactose; Maltoheptaose; D-Mannose 6-phosphate; Melibiose; L-Methionine; Molybdate; Undecaprenyl diphosphate; Methanesulfonate; NMN; Nitrite; N Ribosylnicotinamide C11H15N2O5; Nitrate; Uridine; Undecaprenyl diphosphate galactose-rhamnose-mannose-abequose-acetyl; Octanoate (n-C8:0); Phenylacetic acid; Phthiocerol dimycocerosate A (Mtb); Propionate (n-C3:0); L-Prolinylglycine; Putrescine; Pyridoxine; Pyruvate; Sulfate; L-Valine; Ribitol; Spermidine; Urea; D-Ribose; Salmochelin-S4-Fe-III; Salmochelin-S4; D-Sorbitol; Sulfite; Sulfur; Sucrose; Sulfoacetate; D-tartrate; Thiamin; Toluene; Trehalose; Thiosulfate; Undecaprenyl phosphate; Xanthine; D-Xylose.
Boundary reactions, cytosol, leaves the system: 2-Octaprenyl-6-hydroxyphenol; 5'-deoxyribose; Aminoacetaldehyde; Bis-molybdopterin guanine dinucleotide; Heme O; Lipoate (protein bound); Siroheme.